Organism: Digitaria exilis
Source: MapMan bin assignment (PLAZA 5.0)

Genes assigned to this bin (4):
Dexi3A01G0020050, Dexi3B01G0020670, Dexi4A01G0013680, Dexi8A01G0011700

MapMan bin: RNA biosynthesis > RNA polymerase II-dependent transcription > transcription initiation > TATA box-binding protein (TBP) regulation > NC2 regulator heterodimer > component alpha
Identifier: 15.3.3.6.1.1
Parent bin: RNA biosynthesis > RNA polymerase II-dependent transcription > transcription initiation > TATA box-binding protein (TBP) regulation > NC2 regulator heterodimer
